# glysoja_019164 targets (part 2 of 2)

Organism: Glycine soja
Source: PlantRegMap
Method: promoter motif matches that lie in conserved elements or pass the FunTFBS conservation filter

Targets with a motif in a conserved element, continued:
glysoja_032926, glysoja_043438, glysoja_023722, glysoja_009502, glysoja_017133, glysoja_037643, glysoja_023426, glysoja_014468, glysoja_007525, glysoja_011000, glysoja_017121, glysoja_006538, glysoja_041696, glysoja_008584, glysoja_019534, glysoja_049834, glysoja_046005, glysoja_016016, glysoja_019650, glysoja_048434, glysoja_023801, glysoja_028345, glysoja_013352, glysoja_026622, glysoja_026563,
glysoja_042625, glysoja_009210, glysoja_022960, glysoja_011803, glysoja_006829, glysoja_005438, glysoja_002470, glysoja_024514, glysoja_011979, glysoja_022817, glysoja_032336, glysoja_017423, glysoja_009497, glysoja_008573, glysoja_027970, glysoja_006960, glysoja_008967, glysoja_000443, glysoja_047955, glysoja_026791, glysoja_006953, glysoja_019564, glysoja_001133, glysoja_015452, glysoja_032413,
glysoja_002804, glysoja_034855, glysoja_026024, glysoja_005625, glysoja_048835, glysoja_019111, glysoja_008840, glysoja_008957, glysoja_037281, glysoja_002164, glysoja_023857, glysoja_031572, glysoja_010017, glysoja_031143, glysoja_012654, glysoja_014951, glysoja_040705, glysoja_024534, glysoja_034821, glysoja_017770, glysoja_019357, glysoja_041293, glysoja_019647, glysoja_020443, glysoja_036574,
glysoja_030593, glysoja_034419, glysoja_024433, glysoja_008188, glysoja_003594, glysoja_015982, glysoja_039200, glysoja_014761, glysoja_004821, glysoja_024602, glysoja_013811, glysoja_011103, glysoja_046728, glysoja_025567, glysoja_029617, glysoja_049879, glysoja_014306, glysoja_049328, glysoja_006760, glysoja_026491, glysoja_024420, glysoja_021365, glysoja_000612, glysoja_014014, glysoja_029898,
glysoja_002451, glysoja_042822, glysoja_036242, glysoja_033338, glysoja_015320, glysoja_003554, glysoja_005750, glysoja_023241, glysoja_008689, glysoja_016270, glysoja_019514, glysoja_021831, glysoja_009626, glysoja_000020, glysoja_034956, glysoja_007838, glysoja_017958, glysoja_014610, glysoja_024536, glysoja_020703, glysoja_044447, glysoja_024241, glysoja_042479, glysoja_047329, glysoja_019273,
glysoja_024519, glysoja_036990, glysoja_024222, glysoja_013477, glysoja_015205, glysoja_038214, glysoja_046641, glysoja_042451, glysoja_002293, glysoja_002185, glysoja_021470, glysoja_021791, glysoja_001517, glysoja_000862, glysoja_040514, glysoja_027945, glysoja_030332, glysoja_032708, glysoja_013784, glysoja_048924, glysoja_018487, glysoja_030027, glysoja_030046, glysoja_007740, glysoja_026776,
glysoja_011623, glysoja_020221, glysoja_047194, glysoja_012843, glysoja_021274, glysoja_017965, glysoja_015850, glysoja_010958, glysoja_020196, glysoja_025291, glysoja_019999, glysoja_034713, glysoja_025818, glysoja_022676, glysoja_035815, glysoja_036322, glysoja_023812, glysoja_039915, glysoja_020521, glysoja_048590, glysoja_001586, glysoja_009622, glysoja_010553, glysoja_004114, glysoja_008029,
glysoja_025823, glysoja_039053, glysoja_038751, glysoja_040452, glysoja_008866, glysoja_022083, glysoja_021842, glysoja_002014, glysoja_026435, glysoja_010905, glysoja_009798, glysoja_010185, glysoja_048881, glysoja_023354, glysoja_036942, glysoja_024642, glysoja_034789, glysoja_035827, glysoja_012422, glysoja_029180, glysoja_016691, glysoja_046443, glysoja_036818, glysoja_038309, glysoja_026669,
glysoja_043152, glysoja_032293, glysoja_025041, glysoja_035243, glysoja_008765, glysoja_029925, glysoja_030551, glysoja_037964, glysoja_006939, glysoja_000016, glysoja_025217, glysoja_035274, glysoja_016531, glysoja_016836, glysoja_033536, glysoja_032535, glysoja_029084, glysoja_019791, glysoja_019348, glysoja_005311, glysoja_025863, glysoja_050040, glysoja_049483, glysoja_016319, glysoja_005685,
glysoja_019527, glysoja_012568, glysoja_009814, glysoja_031172, glysoja_042611, glysoja_017243, glysoja_013141, glysoja_010578, glysoja_036617, glysoja_022071, glysoja_046320, glysoja_013014, glysoja_014667, glysoja_021120, glysoja_010550, glysoja_001558, glysoja_014030, glysoja_009245, glysoja_035748, glysoja_034285, glysoja_042132, glysoja_028353, glysoja_001028, glysoja_022891, glysoja_002742,
glysoja_008208, glysoja_040990, glysoja_026328, glysoja_001533, glysoja_006912, glysoja_044864, glysoja_000976, glysoja_031476, glysoja_005036, glysoja_025116, glysoja_013580, glysoja_017673, glysoja_012578, glysoja_034912, glysoja_023304, glysoja_025763, glysoja_004901, glysoja_032473, glysoja_004912, glysoja_023020, glysoja_021388, glysoja_002987, glysoja_000450, glysoja_037699, glysoja_009967,
glysoja_042452, glysoja_018572, glysoja_036366, glysoja_029556, glysoja_044162, glysoja_031167, glysoja_045949, glysoja_002356, glysoja_016608, glysoja_007035, glysoja_001905, glysoja_010035, glysoja_009554, glysoja_013582, glysoja_000784, glysoja_011743, glysoja_026914, glysoja_000926, glysoja_015780, glysoja_039381, glysoja_011684, glysoja_036413, glysoja_022552, glysoja_043894, glysoja_024942,
glysoja_012001, glysoja_038721, glysoja_036883, glysoja_008886, glysoja_005954, glysoja_008039, glysoja_002075, glysoja_023081, glysoja_013490, glysoja_027047, glysoja_018896, glysoja_035209, glysoja_012272, glysoja_048095, glysoja_026759, glysoja_030325, glysoja_037677, glysoja_027464, glysoja_047105, glysoja_010752, glysoja_043606, glysoja_004855, glysoja_041988, glysoja_040447, glysoja_040498,
glysoja_002727, glysoja_015150, glysoja_044859, glysoja_003429, glysoja_037723, glysoja_031255, glysoja_037142, glysoja_032532, glysoja_011906, glysoja_020467, glysoja_001047, glysoja_008203, glysoja_003311, glysoja_008238, glysoja_040493, glysoja_028460, glysoja_016116, glysoja_041084, glysoja_021434, glysoja_010495, glysoja_015435, glysoja_015653, glysoja_033400, glysoja_040794, glysoja_022809,
glysoja_021284, glysoja_030889, glysoja_038412, glysoja_045664, glysoja_044454, glysoja_019276, glysoja_025739, glysoja_000468, glysoja_031398, glysoja_021108, glysoja_021881, glysoja_016816, glysoja_041017, glysoja_013314, glysoja_030476, glysoja_019688, glysoja_024557, glysoja_043797, glysoja_016572, glysoja_029391, glysoja_046426, glysoja_006292, glysoja_033457, glysoja_045747, glysoja_045063,
glysoja_025663, glysoja_019474, glysoja_000485, glysoja_044978, glysoja_008352, glysoja_026240, glysoja_019612, glysoja_048800, glysoja_049501, glysoja_002565, glysoja_015225, glysoja_012588, glysoja_006124, glysoja_003634, glysoja_026305, glysoja_031878, glysoja_028251, glysoja_041120, glysoja_021422, glysoja_026267, glysoja_016075, glysoja_019526, glysoja_021260, glysoja_009206, glysoja_046745,
glysoja_029053, glysoja_049403, glysoja_012663, glysoja_023607, glysoja_011559, glysoja_012328, glysoja_034892, glysoja_012368, glysoja_028922, glysoja_046826, glysoja_044784, glysoja_020124, glysoja_007763, glysoja_028179, glysoja_020928, glysoja_034188, glysoja_037426, glysoja_034994, glysoja_009470, glysoja_014648, glysoja_000241, glysoja_021367, glysoja_027170, glysoja_034883, glysoja_020656,
glysoja_028258, glysoja_031653, glysoja_046777, glysoja_015440, glysoja_005623, glysoja_045081, glysoja_044682, glysoja_034735, glysoja_028523, glysoja_030473, glysoja_029365, glysoja_009559, glysoja_046516, glysoja_002269, glysoja_032824, glysoja_032640, glysoja_027932, glysoja_021037, glysoja_042874, glysoja_001770, glysoja_037692, glysoja_024293, glysoja_008189, glysoja_016055, glysoja_036348,
glysoja_020645, glysoja_029361, glysoja_010198, glysoja_037554, glysoja_023611, glysoja_001730, glysoja_000506, glysoja_041534, glysoja_010810, glysoja_040933, glysoja_024931, glysoja_009459, glysoja_016046, glysoja_022021, glysoja_033052, glysoja_042750, glysoja_033777, glysoja_021400, glysoja_003923, glysoja_015394, glysoja_009527, glysoja_037594, glysoja_018121, glysoja_045054, glysoja_041650,
glysoja_039830, glysoja_027002, glysoja_044473, glysoja_012306, glysoja_009557, glysoja_026925, glysoja_002883, glysoja_036996, glysoja_000426, glysoja_017555, glysoja_044925, glysoja_029207, glysoja_009354, glysoja_049280, glysoja_027329, glysoja_037111, glysoja_026893, glysoja_024368, glysoja_040661, glysoja_004607, glysoja_036845, glysoja_015994, glysoja_017422, glysoja_037433, glysoja_002508,
glysoja_022072, glysoja_023017, glysoja_016249, glysoja_001748, glysoja_021315, glysoja_046372, glysoja_007767, glysoja_000693, glysoja_024767, glysoja_029653, glysoja_036430, glysoja_039156, glysoja_035158, glysoja_000392, glysoja_031371, glysoja_025044, glysoja_022004, glysoja_029070, glysoja_010949, glysoja_011729, glysoja_028677, glysoja_022810, glysoja_025256, glysoja_045493, glysoja_035253,
glysoja_008709, glysoja_034048, glysoja_027566, glysoja_003845, glysoja_008366, glysoja_020114, glysoja_038969, glysoja_010907, glysoja_039734, glysoja_000290, glysoja_011909, glysoja_028416, glysoja_032709, glysoja_043826, glysoja_001822, glysoja_037063, glysoja_044541, glysoja_017787, glysoja_000602, glysoja_004609, glysoja_004768, glysoja_040039, glysoja_027391, glysoja_007009, glysoja_002590,
glysoja_022580, glysoja_035171, glysoja_027770, glysoja_013238, glysoja_026204, glysoja_011208, glysoja_017081, glysoja_002129, glysoja_041294, glysoja_039716, glysoja_017416, glysoja_016057, glysoja_006037, glysoja_017717, glysoja_024535, glysoja_046047, glysoja_029121, glysoja_005786, glysoja_035124, glysoja_015989, glysoja_027751, glysoja_007099, glysoja_024936, glysoja_024504, glysoja_008595,
glysoja_046147, glysoja_037518, glysoja_022236, glysoja_018205, glysoja_019512, glysoja_039572, glysoja_003201, glysoja_032021, glysoja_040202, glysoja_021287, glysoja_041027, glysoja_039947, glysoja_007593, glysoja_040957, glysoja_032798, glysoja_033487, glysoja_023596, glysoja_009995, glysoja_011879, glysoja_005753, glysoja_033589, glysoja_038046, glysoja_027064, glysoja_021802, glysoja_038071,
glysoja_040978, glysoja_005155, glysoja_003772, glysoja_018483, glysoja_004907, glysoja_006630, glysoja_014744, glysoja_023581, glysoja_045929, glysoja_016687, glysoja_013635, glysoja_008675, glysoja_023105, glysoja_027316, glysoja_045442, glysoja_025825, glysoja_043809, glysoja_010600, glysoja_020964, glysoja_022724, glysoja_031895, glysoja_044199, glysoja_026767, glysoja_008408, glysoja_038169,
glysoja_034729, glysoja_049026, glysoja_027533, glysoja_003827, glysoja_033016, glysoja_044737, glysoja_000320, glysoja_002512, glysoja_014383, glysoja_043798, glysoja_005264, glysoja_025612, glysoja_021756, glysoja_027969, glysoja_014375, glysoja_005347, glysoja_005591, glysoja_030453, glysoja_046846, glysoja_016381, glysoja_002126, glysoja_012902, glysoja_022903, glysoja_014154, glysoja_019730,
glysoja_031883, glysoja_012808, glysoja_010926, glysoja_030925, glysoja_000743, glysoja_009173, glysoja_025053, glysoja_019174, glysoja_005040, glysoja_032129, glysoja_023682, glysoja_023953, glysoja_017282, glysoja_003645, glysoja_035310, glysoja_018346, glysoja_023872, glysoja_011889, glysoja_009812, glysoja_001483, glysoja_033804, glysoja_019605, glysoja_036143, glysoja_029340, glysoja_001607,
glysoja_023896, glysoja_004621, glysoja_018590, glysoja_048142, glysoja_007802, glysoja_047578, glysoja_027105, glysoja_016568, glysoja_041701, glysoja_024742, glysoja_009631, glysoja_031658, glysoja_029353, glysoja_037243, glysoja_015127, glysoja_005240, glysoja_020116, glysoja_019565, glysoja_031032, glysoja_025421, glysoja_007169, glysoja_000285, glysoja_006858, glysoja_027363, glysoja_018513,
glysoja_020491, glysoja_049825, glysoja_026082, glysoja_002653, glysoja_037401, glysoja_008239, glysoja_034464, glysoja_046296, glysoja_040149, glysoja_017779, glysoja_001500, glysoja_046017, glysoja_014928, glysoja_044275, glysoja_044313, glysoja_046598, glysoja_031744, glysoja_044163, glysoja_036842, glysoja_046881, glysoja_046061, glysoja_045633, glysoja_008992, glysoja_013906, glysoja_031007,
glysoja_022084, glysoja_028343, glysoja_024562, glysoja_034185, glysoja_042314, glysoja_010502, glysoja_016900, glysoja_008163, glysoja_049083, glysoja_000815, glysoja_042873, glysoja_003731, glysoja_035165, glysoja_014248, glysoja_012792, glysoja_010776, glysoja_021316, glysoja_001955, glysoja_019562, glysoja_019681, glysoja_043196, glysoja_005686, glysoja_016298, glysoja_006469, glysoja_037348,
glysoja_012522, glysoja_037397, glysoja_039168, glysoja_045272, glysoja_018439, glysoja_004043, glysoja_026660, glysoja_024086, glysoja_012523, glysoja_014510, glysoja_000929, glysoja_006718, glysoja_017237, glysoja_040977, glysoja_034155, glysoja_021215, glysoja_009725, glysoja_035207, glysoja_001563, glysoja_012494, glysoja_028700, glysoja_047478, glysoja_002682, glysoja_037681, glysoja_039862,
glysoja_016368, glysoja_006617, glysoja_023935, glysoja_017689, glysoja_026919, glysoja_033310, glysoja_036067, glysoja_011026, glysoja_012084, glysoja_040158, glysoja_012796, glysoja_026378, glysoja_021442, glysoja_047372, glysoja_022749, glysoja_033933, glysoja_028322, glysoja_030119, glysoja_008400, glysoja_010028, glysoja_045238, glysoja_034208, glysoja_025453, glysoja_015326, glysoja_028461,
glysoja_038401, glysoja_006619, glysoja_027237, glysoja_011797, glysoja_033364, glysoja_019052, glysoja_020356, glysoja_034049, glysoja_044853, glysoja_015297, glysoja_004600, glysoja_008256, glysoja_014424, glysoja_005898, glysoja_026421, glysoja_018677, glysoja_050208, glysoja_000114, glysoja_001148, glysoja_027359, glysoja_016225, glysoja_018196, glysoja_023710, glysoja_017642, glysoja_019458,
glysoja_026395, glysoja_021187, glysoja_026865, glysoja_007964, glysoja_018583, glysoja_029341, glysoja_001172, glysoja_015929, glysoja_026048, glysoja_022837, glysoja_022122, glysoja_009560, glysoja_007433, glysoja_035233, glysoja_029238, glysoja_044499, glysoja_044291, glysoja_004382, glysoja_022296, glysoja_038946, glysoja_033491, glysoja_012715, glysoja_011606, glysoja_019475, glysoja_038667,
glysoja_009383, glysoja_035120, glysoja_027870, glysoja_037817, glysoja_006116, glysoja_004321, glysoja_000057, glysoja_019397, glysoja_042501, glysoja_050012, glysoja_028275, glysoja_048320, glysoja_037190, glysoja_006058, glysoja_033977, glysoja_018067, glysoja_044870, glysoja_018538, glysoja_001618, glysoja_024250, glysoja_002158, glysoja_050023, glysoja_020079, glysoja_039025, glysoja_013790,
glysoja_024687, glysoja_029371, glysoja_029616, glysoja_030665, glysoja_003189, glysoja_035261, glysoja_003268, glysoja_008710, glysoja_008013, glysoja_027647, glysoja_008536, glysoja_033610, glysoja_002869, glysoja_044550, glysoja_031049, glysoja_042311, glysoja_012923, glysoja_028640, glysoja_013056, glysoja_019908, glysoja_000053, glysoja_006905, glysoja_030249, glysoja_050179, glysoja_000093,
glysoja_023270, glysoja_044424, glysoja_014700, glysoja_031963, glysoja_009052, glysoja_002365, glysoja_035547, glysoja_029312, glysoja_005519, glysoja_007760, glysoja_011284, glysoja_030322, glysoja_031446, glysoja_007084, glysoja_026746, glysoja_025056, glysoja_018726, glysoja_016715, glysoja_026920, glysoja_011921, glysoja_023583, glysoja_002046, glysoja_007725, glysoja_046027, glysoja_006298,
glysoja_012953, glysoja_032041, glysoja_048065, glysoja_004148, glysoja_018827, glysoja_008376, glysoja_020368, glysoja_031708, glysoja_037095, glysoja_008749, glysoja_008753, glysoja_021569, glysoja_005574, glysoja_016983, glysoja_039838, glysoja_009829, glysoja_003118, glysoja_016261, glysoja_010724, glysoja_035777, glysoja_029897, glysoja_023004, glysoja_026272, glysoja_003119, glysoja_039852,
glysoja_004187, glysoja_014039, glysoja_003561, glysoja_033833, glysoja_047097, glysoja_043983, glysoja_042325, glysoja_020216, glysoja_008863, glysoja_005665, glysoja_022148, glysoja_015410, glysoja_039166, glysoja_024294, glysoja_021022, glysoja_019587, glysoja_013775, glysoja_021063, glysoja_020905, glysoja_024849, glysoja_008458, glysoja_033806, glysoja_007837, glysoja_042155, glysoja_025351,
glysoja_020201, glysoja_038163, glysoja_039151, glysoja_019189, glysoja_039238, glysoja_023646, glysoja_004608, glysoja_045657, glysoja_042577, glysoja_040261, glysoja_003144, glysoja_043638, glysoja_015518, glysoja_028302, glysoja_041845, glysoja_029275, glysoja_008164, glysoja_027062, glysoja_029096, glysoja_002881, glysoja_041553, glysoja_030259, glysoja_044546, glysoja_004856, glysoja_021081,
glysoja_030882, glysoja_011252, glysoja_031636, glysoja_014045, glysoja_037331, glysoja_010289, glysoja_009057, glysoja_000887, glysoja_026232, glysoja_034656, glysoja_041752, glysoja_008994, glysoja_036415, glysoja_021051, glysoja_010223, glysoja_005627, glysoja_021627, glysoja_001796, glysoja_046944, glysoja_016519, glysoja_036628, glysoja_028470, glysoja_002983, glysoja_032632, glysoja_035994,
glysoja_038307, glysoja_003113, glysoja_042253, glysoja_028480, glysoja_015783, glysoja_032949, glysoja_033389, glysoja_039473, glysoja_017494, glysoja_002006, glysoja_008860, glysoja_022419, glysoja_008492, glysoja_036524, glysoja_048982, glysoja_010084, glysoja_005467, glysoja_026906, glysoja_022529, glysoja_046476, glysoja_018874, glysoja_015477, glysoja_049037, glysoja_033326, glysoja_022722,
glysoja_017795, glysoja_036746, glysoja_035575, glysoja_009229, glysoja_014264, glysoja_025242, glysoja_020006, glysoja_044831, glysoja_049430, glysoja_029516, glysoja_016883, glysoja_013820, glysoja_024077, glysoja_020046, glysoja_013153, glysoja_005876, glysoja_044011, glysoja_023215, glysoja_030653, glysoja_016609, glysoja_031609, glysoja_023119, glysoja_043830, glysoja_027854, glysoja_005730,
glysoja_008000, glysoja_045722, glysoja_002725, glysoja_004162, glysoja_040521, glysoja_032957, glysoja_013812, glysoja_035273, glysoja_041513, glysoja_015333, glysoja_045625, glysoja_027796, glysoja_031303, glysoja_021179, glysoja_047058, glysoja_029786, glysoja_003423, glysoja_025588, glysoja_021862, glysoja_048716, glysoja_003553
